Organism: Anabaenopsis circularis NIES-21. Proteins placed by automatic annotation (unreviewed entries).

Sub-pathway: L-homoserine from L-aspartate
Step 1 of 3: aspartate kinase (EC 2.7.2.4). Genes: NIES21_47470 (A0A1Z4GN26)
  L-aspartate + ATP = 4-phospho-L-aspartate + ADP [RHEA:23776]
Step 2 of 3: aspartate-semialdehyde dehydrogenase (EC 1.2.1.11). Genes: asd (NIES21_49830, A0A1Z4GNQ4)
  L-aspartate 4-semialdehyde + phosphate + NADP(+) = 4-phospho-L-aspartate + NADPH + H(+) [RHEA:24284]
Step 3 of 3: homoserine dehydrogenase (EC 1.1.1.3). Genes: NIES21_48360 (A0A1Z4GND1)
  L-homoserine + NADP(+) = L-aspartate 4-semialdehyde + NADPH + H(+) [RHEA:15761]

Sub-pathway: L-methionine from L-homocysteine (MetH route)
Step 1 of 1: methionine synthase (EC 2.1.1.13). Genes: NIES21_33320 (A0A1Z4GJ02)
  (6S)-5-methyl-5,6,7,8-tetrahydrofolate + L-homocysteine = (6S)-5,6,7,8-tetrahydrofolate + L-methionine [RHEA:11172]

Pathway: L-methionine biosynthesis via de novo pathway (amino-acid biosynthesis) in Anabaenopsis circularis NIES-21.
